Organism: Dictyostelium discoideum

Inferred computationally, by protein orthology, from the curated human pathway; names of forms and residue numbers follow that pathway's proteins.

Steps:

Step 1: Proteasomal cleavage of partially digested antigen (immunoproteasome catalyst)
Equation: partially digested Ag + H2O => oligopeptide + oligopeptide fragment (8-16aa) + oligopeptide fragment (3-7aa)
Location: cytosol
Catalyst: Immunoproteasome, endopeptidase activity (active unit: psmB7(40-273), psmB5(73-276), psmB6(21-219))
Where:
  oligopeptide fragment (8-16aa) = oligopeptide
  oligopeptide fragment (3-7aa) = oligopeptide
  Immunoproteasome = complex of PA28-alpha-beta heteroheptamer, 20S immunoproteasome core particle
  PA28-alpha-beta heteroheptamer = complex of 4 psmE3(1-249), 3 psmE3(2-239)
  20S immunoproteasome core particle = complex of 2 20S CP outer ring, 2 20S CP immunoproteasome inner ring
  20S CP outer ring = complex of PSMA7, PSMA3, PSMA5, PSMA6, PSMA4, PSMA1, PSMA2
  20S CP immunoproteasome inner ring = complex of PSMB3, psmB7(40-273), psmB4-1, PSMB6, psmB5(73-276), psmB6(21-219), PSMB7
References, PMID: 24418325, 20351195, 23495936, 35858375, 29167449, 30061897, 38458995, 35563886, 33531497, 15908954, 17039255, 25688236, 35799704, 26636107, 33262340, 25033340, 19917696, 38600324, 15224092, 11350924, 15944226

Members (13): psmA1, psmA2, psmA3, psmA4, psmA5, psmA6, psmA7, psmB3, psmB4-1, psmB5, psmB6, psmB7, psmE3

Name of the pathway: ER-Phagosome pathway
Reactome R-DDI-1236974; GO: antigen processing and presentation of exogenous peptide antigen via MHC class I, TAP-dependent (GO:0002479)

Part of: Antigen processing-Cross presentation

References, PMID: 15728715, 12151002, 14561893, 14508490, 12669019, 16213220, 18802471, 14508489, 20171863, 17027300, 22915823, 15845646, 18006660